Organism: Gimesia maris CA11, genome GCF_007747015.1 (Planctomycetota); 3 of 24 orthologous groups of one pathway present.

- CysG, Uroporphyrinogen-III C-methyltransferase (COG0007; EC 2.1.1.107): CA11_RS25945 (WP_154901840.1, 509 aa)
  uroporphyrinogen III + 2 S-adenosyl-L-methionine = precorrin-2 + 2 S-adenosyl-L-homocysteine + H(+)
- PduO, Cob(II)alamin adenosyltransferase (COG2096; EC 2.5.1.17): CA11_RS14925 (WP_154899356.1, 217 aa)
  (1) 2 cob(II)alamin + reduced [electron-transfer flavoprotein] + 2 ATP = 2 adenosylcob(III)alamin + 2 triphosphate + oxidized [electron-transfer flavoprotein] + 3 H(+). (2) 2 cob(II)yrinate a,c diamide + reduced [electron-transfer flavoprotein] + 2 ATP = 2 adenosylcob(III)yrinate a,c-diamide + 2 triphosphate + oxidized [electron-transfer flavoprotein] + 3 H(+)
- SirB, Sirohydrochlorin ferrochelatase (COG2138; EC 4.99.1.3): CA11_RS02335 (WP_002647251.1, 134 aa)
  (1) Co-sirohydrochlorin + 2 H(+) = sirohydrochlorin + Co(2+). (2) Co-precorrin-2 + 3 H(+) = precorrin-2 + Co(2+)
Not found in this genome: CobF (COG2243), CobJ (COG1010), CobM (COG2875), CobK (COG2099), CobL (COG2241), CobL (COG2242), CobH (COG2082), CobB (COG1797), CobN (COG1429), CobT2 (COG4547), BtuR (COG2109), CobQ (COG1492), CbiB (COG1270), CobY (COG2266), CobU (COG2087), CobS (COG0368), CbiK (COG4822), CbiG (COG2073), CbiD (COG1903), CobT (COG2038), CbiZ (COG1865)

Pathway or system: Cobalamine/B12 biosynthesis.
